A KEGG organism pathway
Organism: Polymorphobacter sp. PAMC 29334 (Prokaryotes > Bacteria > Alphaproteobacteria > Polymorphobacter)
Projected from a reference pathway through KEGG orthologs, so not all of it need apply to this organism.
Only part of this genome's gene assignments is listed here.

## Reaction sequence 1
1) Pyruvate + Thiamin diphosphate => 2-(alpha-Hydroxyethyl)thiamine diphosphate. Pyruvate + Thiamin diphosphate <=> 2-(alpha-Hydroxyethyl)thiamine diphosphate + CO2 (R00014, EC 1.2.4.1). Catalysed by pyruvate dehydrogenase E1 component subunit alpha: pdhA (KZX46_15810); pyruvate dehydrogenase E1 component subunit beta: KZX46_15805; pyruvate dehydrogenase E1 component: KZX46_20425.
2) 2-(alpha-Hydroxyethyl)thiamine diphosphate + Enzyme N6-(lipoyl)lysine <=> [Dihydrolipoyllysine-residue acetyltransferase] S-acetyldihydrolipoyllysine + Thiamin diphosphate (R03270, EC 1.2.4.1). Catalysed by pyruvate dehydrogenase E1 component subunit alpha: pdhA; pyruvate dehydrogenase E1 component subunit beta: KZX46_15805; pyruvate dehydrogenase E1 component: KZX46_20425.
3) [Dihydrolipoyllysine-residue acetyltransferase] S-acetyldihydrolipoyllysine => Acetyl-CoA + Enzyme N6-(dihydrolipoyl)lysine. Acetyl-CoA + Enzyme N6-(dihydrolipoyl)lysine <=> CoA + [Dihydrolipoyllysine-residue acetyltransferase] S-acetyldihydrolipoyllysine (R02569, EC 2.3.1.12). Catalysed by pyruvate dehydrogenase E2 component (dihydrolipoyllysine-residue acetyltransferase): KZX46_15800.
* Alternative to steps 1-3: Pyruvate => Acetyl-CoA. Pyruvate + CoA + NAD+ <=> Acetyl-CoA + CO2 + NADH + H+ (R00209, EC 1.2.1.104). Catalysed by pyruvate dehydrogenase E1 component subunit alpha: pdhA; pyruvate dehydrogenase E1 component subunit beta: KZX46_15805; pyruvate dehydrogenase E1 component: KZX46_20425; dihydrolipoyl dehydrogenase: lpdA (KZX46_15795), lpdA (KZX46_17165); pyruvate dehydrogenase E2 component (dihydrolipoyllysine-residue acetyltransferase): KZX46_15800.
4) Enzyme N6-(dihydrolipoyl)lysine <=> Enzyme N6-(lipoyl)lysine. Enzyme N6-(dihydrolipoyl)lysine + NAD+ <=> Enzyme N6-(lipoyl)lysine + NADH + H+ (R07618, EC 1.8.1.4). Catalysed by dihydrolipoyl dehydrogenase: lpdA.

## Reaction sequence 2
1) Octanoyl-[acp] => [Lipoyl-carrier protein E2]-N6-octanoyl-L-lysine. Octanoyl-[acp] + Lipoyl-carrier protein E2 <=> [Lipoyl-carrier protein E2]-N6-octanoyl-L-lysine + Acyl-carrier protein (R12427, EC 2.3.1.181). Catalysed by lipoyl(octanoyl) transferase: lipB (KZX46_12705).
2) [Lipoyl-carrier protein E2]-N6-octanoyl-L-lysine => Enzyme N6-(dihydrolipoyl)lysine. [Lipoyl-carrier protein E2]-N6-octanoyl-L-lysine + [Fe-S] cluster scaffold protein carrying a [4Fe-4S]2+ cluster + 2 S-Adenosyl-L-methionine + 2 Reduced [2Fe-2S] ferredoxin + 8 H+ <=> Enzyme N6-(dihydrolipoyl)lysine + [Fe-S] cluster scaffold protein + 2 Hydrogen sulfide + 4 Fe2+ + 2 L-Methionine + 2 5'-Deoxyadenosine + 2 Oxidized [2Fe-2S] ferredoxin (R12423, EC 2.8.1.8). Catalysed by lipoyl synthase: lipA (KZX46_15775).
3) From the substrate of step 1: Octanoyl-[acp] => [Glycine cleavage system H]-N6-octanoyl-L-lysine. Octanoyl-[acp] + Glycine cleavage system H <=> [Glycine cleavage system H]-N6-octanoyl-L-lysine + Acyl-carrier protein (R12428, EC 2.3.1.181). Catalysed by lipoyl(octanoyl) transferase: lipB.
4) [Glycine cleavage system H]-N6-octanoyl-L-lysine => Dihydrolipoylprotein. [Glycine cleavage system H]-N6-octanoyl-L-lysine + [Fe-S] cluster scaffold protein carrying a [4Fe-4S]2+ cluster + 2 S-Adenosyl-L-methionine + 2 Reduced [2Fe-2S] ferredoxin + 8 H+ <=> Dihydrolipoylprotein + [Fe-S] cluster scaffold protein + 2 Hydrogen sulfide + 4 Fe2+ + 2 L-Methionine + 2 5'-Deoxyadenosine + 2 Oxidized [2Fe-2S] ferredoxin (R12424, EC 2.8.1.8). Catalysed by lipoyl synthase: lipA.

## Reaction sequence 3
1) Glycine + Lipoylprotein <=> [Protein]-S8-aminomethyldihydrolipoyllysine + CO2 (R03425, EC 1.4.4.2). Catalysed by glycine cleavage system P protein (glycine dehydrogenase) subunit 1: gcvPA (KZX46_05900); glycine cleavage system P protein (glycine dehydrogenase) subunit 2: gcvPB (KZX46_05905).
2) [Protein]-S8-aminomethyldihydrolipoyllysine + Tetrahydrofolate <=> Dihydrolipoylprotein + 5,10-Methylenetetrahydrofolate + Ammonia (R04125, EC 2.1.2.10). Catalysed by glycine cleavage system T protein (aminomethyltransferase): gcvT (KZX46_05885).
3) Dihydrolipoylprotein <=> Lipoylprotein. Dihydrolipoylprotein + NAD+ <=> Lipoylprotein + NADH + H+ (R03815, EC 1.8.1.4). Catalysed by dihydrolipoyl dehydrogenase: lpdA.
4) From the substrate of step 2: Glycine + Tetrahydrofolate => Ammonia + 5,10-Methylenetetrahydrofolate. Glycine + Tetrahydrofolate + NAD+ <=> 5,10-Methylenetetrahydrofolate + Ammonia + CO2 + NADH + H+ (R01221, EC 1.4.1.27). Catalysed by glycine cleavage system P protein (glycine dehydrogenase) subunit 1: gcvPA; glycine cleavage system P protein (glycine dehydrogenase) subunit 2: gcvPB; dihydrolipoyl dehydrogenase: lpdA; glycine cleavage system T protein (aminomethyltransferase): gcvT; glycine cleavage system H protein: gcvH (KZX46_05890).

## Further reactions
* 2-Oxoglutarate + Thiamin diphosphate => 3-Carboxy-1-hydroxypropyl-ThPP. 2-Oxoglutarate + Thiamin diphosphate <=> 3-Carboxy-1-hydroxypropyl-ThPP + CO2 (R00621, EC 1.2.4.2). Catalysed by 2-oxoglutarate dehydrogenase E1 component: KZX46_17180.
* 3-Carboxy-1-hydroxypropyl-ThPP + Enzyme N6-(lipoyl)lysine <=> [Dihydrolipoyllysine-residue succinyltransferase] S-succinyldihydrolipoyllysine + Thiamin diphosphate (R03316, EC 1.2.4.2). Catalysed by 2-oxoglutarate dehydrogenase E1 component: KZX46_17180.
* [Dihydrolipoyllysine-residue succinyltransferase] S-glutaryldihydrolipoyllysine => Enzyme N6-(dihydrolipoyl)lysine + Glutaryl-CoA. Glutaryl-CoA + Enzyme N6-(dihydrolipoyl)lysine <=> CoA + [Dihydrolipoyllysine-residue succinyltransferase] S-glutaryldihydrolipoyllysine (R02571, EC 2.3.1.61). Catalysed by 2-oxoglutarate dehydrogenase E2 component (dihydrolipoamide succinyltransferase): odhB (KZX46_17175).
* [Dihydrolipoyllysine-residue succinyltransferase] S-succinyldihydrolipoyllysine => Succinyl-CoA + Enzyme N6-(dihydrolipoyl)lysine. Succinyl-CoA + Enzyme N6-(dihydrolipoyl)lysine <=> CoA + [Dihydrolipoyllysine-residue succinyltransferase] S-succinyldihydrolipoyllysine (R02570, EC 2.3.1.61). Catalysed by 2-oxoglutarate dehydrogenase E2 component (dihydrolipoamide succinyltransferase): odhB.

The pathway described above: Lipoic acid metabolism - Polymorphobacter sp. PAMC 29334
KEGG pathway poq00785
Class: Metabolism > Metabolism of cofactors and vitamins

## Modules complete in this genome
* Glycine cleavage system (M00621)
* Pyruvate oxidation, pyruvate => acetyl-CoA (M00307)
* Lipoic acid biosynthesis, plants and bacteria, octanoyl-ACP => dihydrolipoyl-E2/H (M00881)
